# A6J9Q9
Organism: Rattus norvegicus (translated from human by orthology)
Identifier: A6J9Q9

Regulation collected from pathway and interaction resources:
1. Creb1 (Cyclic AMP-responsive element-binding protein 1) activates A6J9Q9 [SPIKE; PMID 20864035]
2. Binding partners, no direction known: Ywhaz [HINT, IntAct, SPIKE; PMID 15161933, 33961781, 35271311]